PLEKHJ1: predicted functional interactions
Reactome functional interaction network. Organism: Homo sapiens.

PLEKHJ1 has a predicted functional interaction (classifier score) with PHETA1 (0.92), PHETA2 (0.92).